A KEGG organism pathway
Organism: Staphylococcus argenteus (Prokaryotes > Bacteria > Bacilli > Staphylococcus)
Projected from a reference pathway through KEGG orthologs, so not all of it need apply to this organism.

[Reaction sequence 1]
1. Pyruvate + Thiamin diphosphate => 2-(alpha-Hydroxyethyl)thiamine diphosphate. Pyruvate + Thiamin diphosphate <=> 2-(alpha-Hydroxyethyl)thiamine diphosphate + CO2 (R00014, EC 1.2.4.1). Catalysed by pyruvate dehydrogenase E1 component subunit alpha: SAMSHR1132_09400; pyruvate dehydrogenase E1 component subunit beta: SAMSHR1132_09410.
2. 2-(alpha-Hydroxyethyl)thiamine diphosphate + Enzyme N6-(lipoyl)lysine <=> [Dihydrolipoyllysine-residue acetyltransferase] S-acetyldihydrolipoyllysine + Thiamin diphosphate (R03270, EC 1.2.4.1). Catalysed by pyruvate dehydrogenase E1 component subunit alpha: SAMSHR1132_09400; pyruvate dehydrogenase E1 component subunit beta: SAMSHR1132_09410.
3. [Dihydrolipoyllysine-residue acetyltransferase] S-acetyldihydrolipoyllysine => Acetyl-CoA + Enzyme N6-(dihydrolipoyl)lysine. Acetyl-CoA + Enzyme N6-(dihydrolipoyl)lysine <=> CoA + [Dihydrolipoyllysine-residue acetyltransferase] S-acetyldihydrolipoyllysine (R02569, EC 2.3.1.12). Catalysed by pyruvate dehydrogenase E2 component (dihydrolipoyllysine-residue acetyltransferase): SAMSHR1132_09420.
- Alternative to steps 1-3: Pyruvate => Acetyl-CoA. Pyruvate + CoA + NAD+ <=> Acetyl-CoA + CO2 + NADH + H+ (R00209, EC 1.2.1.104). Catalysed by pyruvate dehydrogenase E1 component subunit alpha: SAMSHR1132_09400; pyruvate dehydrogenase E1 component subunit beta: SAMSHR1132_09410; dihydrolipoyl dehydrogenase: SAMSHR1132_09430, SAMSHR1132_13590; pyruvate dehydrogenase E2 component (dihydrolipoyllysine-residue acetyltransferase): SAMSHR1132_09420.
4. Enzyme N6-(dihydrolipoyl)lysine <=> Enzyme N6-(lipoyl)lysine. Enzyme N6-(dihydrolipoyl)lysine + NAD+ <=> Enzyme N6-(lipoyl)lysine + NADH + H+ (R07618, EC 1.8.1.4). Catalysed by dihydrolipoyl dehydrogenase: SAMSHR1132_09430, SAMSHR1132_13590.

[Reaction sequence 2]
1. Glycine + Lipoylprotein <=> [Protein]-S8-aminomethyldihydrolipoyllysine + CO2 (R03425, EC 1.4.4.2). Catalysed by glycine cleavage system P protein (glycine dehydrogenase) subunit 1: SAMSHR1132_13760; glycine cleavage system P protein (glycine dehydrogenase) subunit 2: SAMSHR1132_13750.
2. [Protein]-S8-aminomethyldihydrolipoyllysine + Tetrahydrofolate <=> Dihydrolipoylprotein + 5,10-Methylenetetrahydrofolate + Ammonia (R04125, EC 2.1.2.10). Catalysed by glycine cleavage system T protein (aminomethyltransferase): SAMSHR1132_13770.
3. Dihydrolipoylprotein <=> Lipoylprotein. Dihydrolipoylprotein + NAD+ <=> Lipoylprotein + NADH + H+ (R03815, EC 1.8.1.4). Catalysed by dihydrolipoyl dehydrogenase: SAMSHR1132_09430, SAMSHR1132_13590.
4. From the substrate of step 2: Glycine + Tetrahydrofolate => Ammonia + 5,10-Methylenetetrahydrofolate. Glycine + Tetrahydrofolate + NAD+ <=> 5,10-Methylenetetrahydrofolate + Ammonia + CO2 + NADH + H+ (R01221, EC 1.4.1.27). Catalysed by glycine cleavage system P protein (glycine dehydrogenase) subunit 1: SAMSHR1132_13760; glycine cleavage system P protein (glycine dehydrogenase) subunit 2: SAMSHR1132_13750; dihydrolipoyl dehydrogenase: SAMSHR1132_09430, SAMSHR1132_13590; glycine cleavage system T protein (aminomethyltransferase): SAMSHR1132_13770; glycine cleavage system H protein: SAMSHR1132_07570.

[Reaction sequence 3]
1. Octanoyl-[acp] => [Glycine cleavage system H]-N6-octanoyl-L-lysine. Octanoyl-[acp] + Glycine cleavage system H <=> [Glycine cleavage system H]-N6-octanoyl-L-lysine + Acyl-carrier protein (R12428, EC 2.3.1.181). Catalysed by lipoyl(octanoyl) transferase: SAMSHR1132_13730.
2. [Glycine cleavage system H]-N6-octanoyl-L-lysine => Dihydrolipoylprotein. [Glycine cleavage system H]-N6-octanoyl-L-lysine + [Fe-S] cluster scaffold protein carrying a [4Fe-4S]2+ cluster + 2 S-Adenosyl-L-methionine + 2 Reduced [2Fe-2S] ferredoxin + 8 H+ <=> Dihydrolipoylprotein + [Fe-S] cluster scaffold protein + 2 Hydrogen sulfide + 4 Fe2+ + 2 L-Methionine + 2 5'-Deoxyadenosine + 2 Oxidized [2Fe-2S] ferredoxin (R12424, EC 2.8.1.8). Catalysed by lipoyl synthase: SAMSHR1132_07770.
3. Dihydrolipoylprotein => Enzyme N6-(dihydrolipoyl)lysine. Dihydrolipoylprotein + Lipoyl-carrier protein E2 <=> Glycine cleavage system H + Enzyme N6-(dihydrolipoyl)lysine (R12432, EC 2.3.1.204). Catalysed by lipoyl-[GcvH]:protein N-lipoyltransferase: SAMSHR1132_05330.

[Further reactions]
- [Lipoyl-carrier protein E2]-N6-octanoyl-L-lysine => Enzyme N6-(dihydrolipoyl)lysine. [Lipoyl-carrier protein E2]-N6-octanoyl-L-lysine + [Fe-S] cluster scaffold protein carrying a [4Fe-4S]2+ cluster + 2 S-Adenosyl-L-methionine + 2 Reduced [2Fe-2S] ferredoxin + 8 H+ <=> Enzyme N6-(dihydrolipoyl)lysine + [Fe-S] cluster scaffold protein + 2 Hydrogen sulfide + 4 Fe2+ + 2 L-Methionine + 2 5'-Deoxyadenosine + 2 Oxidized [2Fe-2S] ferredoxin (R12423, EC 2.8.1.8). Catalysed by lipoyl synthase: SAMSHR1132_07770.
- Links Enzyme N6-(dihydrolipoyl)lysine + 2-Methylpropanoyl-CoA and [Dihydrolipoyllysine-residue (2-methylpropanoyl)transferase] S-(2-methylpropanoyl)dihydrolipoyllysine. 2-Methylpropanoyl-CoA + Enzyme N6-(dihydrolipoyl)lysine <=> CoA + [Dihydrolipoyllysine-residue (2-methylpropanoyl)transferase] S-(2-methylpropanoyl)dihydrolipoyllysine (R02662, EC 2.3.1.168). Catalysed by 2-oxoisovalerate dehydrogenase E2 component (dihydrolipoyl transacylase): SAMSHR1132_13560.
- Links Enzyme N6-(dihydrolipoyl)lysine + (S)-2-Methylbutanoyl-CoA and [Dihydrolipoyllysine-residue (2-methylpropanoyl)transferase] S-(2-methylbutanoyl)dihydrolipoyllysine. (S)-2-Methylbutanoyl-CoA + Enzyme N6-(dihydrolipoyl)lysine <=> CoA + [Dihydrolipoyllysine-residue (2-methylpropanoyl)transferase] S-(2-methylbutanoyl)dihydrolipoyllysine (R03174, EC 2.3.1.168). Catalysed by 2-oxoisovalerate dehydrogenase E2 component (dihydrolipoyl transacylase): SAMSHR1132_13560.
- Links Enzyme N6-(dihydrolipoyl)lysine + 3-Methylbutanoyl-CoA and [Dihydrolipoyllysine-residue (2-methylpropanoyl)transferase] S-(3-methylbutanoyl)dihydrolipoyllysine. 3-Methylbutanoyl-CoA + Enzyme N6-(dihydrolipoyl)lysine <=> CoA + [Dihydrolipoyllysine-residue (2-methylpropanoyl)transferase] S-(3-methylbutanoyl)dihydrolipoyllysine (R04097, EC 2.3.1.168). Catalysed by 2-oxoisovalerate dehydrogenase E2 component (dihydrolipoyl transacylase): SAMSHR1132_13560.
- 2-Oxoglutarate + Thiamin diphosphate => 3-Carboxy-1-hydroxypropyl-ThPP. 2-Oxoglutarate + Thiamin diphosphate <=> 3-Carboxy-1-hydroxypropyl-ThPP + CO2 (R00621, EC 1.2.4.2). Catalysed by 2-oxoglutarate dehydrogenase E1 component: SAMSHR1132_12540.
- 3-Carboxy-1-hydroxypropyl-ThPP + Enzyme N6-(lipoyl)lysine <=> [Dihydrolipoyllysine-residue succinyltransferase] S-succinyldihydrolipoyllysine + Thiamin diphosphate (R03316, EC 1.2.4.2). Catalysed by 2-oxoglutarate dehydrogenase E1 component: SAMSHR1132_12540.
- Links Thiamin diphosphate + 3-Methyl-2-oxobutanoic acid and 2-Methyl-1-hydroxypropyl-ThPP. 3-Methyl-2-oxobutanoic acid + Thiamin diphosphate <=> 2-Methyl-1-hydroxypropyl-ThPP + CO2 (R07599, EC 1.2.4.4). Catalysed by 2-oxoisovalerate dehydrogenase E1 component subunit alpha: SAMSHR1132_13580; 2-oxoisovalerate dehydrogenase E1 component subunit beta: SAMSHR1132_13570.
- Links 2-Methyl-1-hydroxypropyl-ThPP + Enzyme N6-(lipoyl)lysine and Thiamin diphosphate + [Dihydrolipoyllysine-residue (2-methylpropanoyl)transferase] S-(2-methylpropanoyl)dihydrolipoyllysine. 2-Methyl-1-hydroxypropyl-ThPP + Enzyme N6-(lipoyl)lysine <=> [Dihydrolipoyllysine-residue (2-methylpropanoyl)transferase] S-(2-methylpropanoyl)dihydrolipoyllysine + Thiamin diphosphate (R07600, EC 1.2.4.4). Catalysed by 2-oxoisovalerate dehydrogenase E1 component subunit alpha: SAMSHR1132_13580; 2-oxoisovalerate dehydrogenase E1 component subunit beta: SAMSHR1132_13570.
- Links Thiamin diphosphate + 4-Methyl-2-oxopentanoate and 3-Methyl-1-hydroxybutyl-ThPP. 4-Methyl-2-oxopentanoate + Thiamin diphosphate <=> 3-Methyl-1-hydroxybutyl-ThPP + CO2 (R07601, EC 1.2.4.4). Catalysed by 2-oxoisovalerate dehydrogenase E1 component subunit alpha: SAMSHR1132_13580; 2-oxoisovalerate dehydrogenase E1 component subunit beta: SAMSHR1132_13570.
- Links 3-Methyl-1-hydroxybutyl-ThPP + Enzyme N6-(lipoyl)lysine and Thiamin diphosphate + [Dihydrolipoyllysine-residue (2-methylpropanoyl)transferase] S-(3-methylbutanoyl)dihydrolipoyllysine. 3-Methyl-1-hydroxybutyl-ThPP + Enzyme N6-(lipoyl)lysine <=> [Dihydrolipoyllysine-residue (2-methylpropanoyl)transferase] S-(3-methylbutanoyl)dihydrolipoyllysine + Thiamin diphosphate (R07602, EC 1.2.4.4). Catalysed by 2-oxoisovalerate dehydrogenase E1 component subunit alpha: SAMSHR1132_13580; 2-oxoisovalerate dehydrogenase E1 component subunit beta: SAMSHR1132_13570.
- Links Thiamin diphosphate + (S)-3-Methyl-2-oxopentanoic acid and 2-Methyl-1-hydroxybutyl-ThPP. (S)-3-Methyl-2-oxopentanoic acid + Thiamin diphosphate <=> 2-Methyl-1-hydroxybutyl-ThPP + CO2 (R07603, EC 1.2.4.4). Catalysed by 2-oxoisovalerate dehydrogenase E1 component subunit alpha: SAMSHR1132_13580; 2-oxoisovalerate dehydrogenase E1 component subunit beta: SAMSHR1132_13570.
- Links 2-Methyl-1-hydroxybutyl-ThPP + Enzyme N6-(lipoyl)lysine and Thiamin diphosphate + [Dihydrolipoyllysine-residue (2-methylpropanoyl)transferase] S-(2-methylbutanoyl)dihydrolipoyllysine. 2-Methyl-1-hydroxybutyl-ThPP + Enzyme N6-(lipoyl)lysine <=> [Dihydrolipoyllysine-residue (2-methylpropanoyl)transferase] S-(2-methylbutanoyl)dihydrolipoyllysine + Thiamin diphosphate (R07604, EC 1.2.4.4). Catalysed by 2-oxoisovalerate dehydrogenase E1 component subunit alpha: SAMSHR1132_13580; 2-oxoisovalerate dehydrogenase E1 component subunit beta: SAMSHR1132_13570.
- [Dihydrolipoyllysine-residue succinyltransferase] S-glutaryldihydrolipoyllysine => Enzyme N6-(dihydrolipoyl)lysine + Glutaryl-CoA. Glutaryl-CoA + Enzyme N6-(dihydrolipoyl)lysine <=> CoA + [Dihydrolipoyllysine-residue succinyltransferase] S-glutaryldihydrolipoyllysine (R02571, EC 2.3.1.61). Catalysed by 2-oxoglutarate dehydrogenase E2 component (dihydrolipoamide succinyltransferase): SAMSHR1132_12530.
- [Dihydrolipoyllysine-residue succinyltransferase] S-succinyldihydrolipoyllysine => Succinyl-CoA + Enzyme N6-(dihydrolipoyl)lysine. Succinyl-CoA + Enzyme N6-(dihydrolipoyl)lysine <=> CoA + [Dihydrolipoyllysine-residue succinyltransferase] S-succinyldihydrolipoyllysine (R02570, EC 2.3.1.61). Catalysed by 2-oxoglutarate dehydrogenase E2 component (dihydrolipoamide succinyltransferase): SAMSHR1132_12530.
- (R)-Lipoate => Lipoyl-AMP. ATP + (R)-Lipoate <=> Diphosphate + Lipoyl-AMP (R07770, EC 6.3.1.20). Catalysed by lipoate---protein ligase: SAMSHR1132_03010, SAMSHR1132_08740.
- Octanoic acid => [Lipoyl-carrier protein E2]-N6-octanoyl-L-lysine. ATP + Octanoic acid + Lipoyl-carrier protein E2 <=> [Lipoyl-carrier protein E2]-N6-octanoyl-L-lysine + AMP + Diphosphate (R12429, EC 6.3.1.20). Catalysed by lipoate---protein ligase: SAMSHR1132_03010, SAMSHR1132_08740.
- (R)-Lipoate => Lipoylprotein. ATP + (R)-Lipoate + Glycine cleavage system H <=> Lipoylprotein + AMP + Diphosphate (R12433, EC 6.3.1.20). Catalysed by lipoate---protein ligase: SAMSHR1132_03010, SAMSHR1132_08740.
- Dihydrolipoate => Dihydrolipoyl-AMP. ATP + Dihydrolipoate <=> Dihydrolipoyl-AMP + Diphosphate (R12434). Catalysed by lipoate---protein ligase: SAMSHR1132_03010, SAMSHR1132_08740.
- (R)-Lipoate => Enzyme N6-(lipoyl)lysine. ATP + (R)-Lipoate + Lipoyl-carrier protein E2 <=> Enzyme N6-(lipoyl)lysine + AMP + Diphosphate (R12449, EC 6.3.1.20). Catalysed by lipoate---protein ligase: SAMSHR1132_03010, SAMSHR1132_08740.

The pathway described above: Lipoic acid metabolism - Staphylococcus argenteus
KEGG pathway suh00785
Class: Metabolism > Metabolism of cofactors and vitamins

[Modules complete in this genome]
- Glycine cleavage system (M00621)
- Pyruvate oxidation, pyruvate => acetyl-CoA (M00307)
- Lipoic acid biosynthesis, animals and bacteria, octanoyl-ACP => dihydrolipoyl-H => dihydrolipoyl-E2 (M00883)
